MapMan bin: Protein biosynthesis > organelle machinery > plastidial ribosome > large ribosomal subunit proteome > component psRPL15
Species: Hordeum vulgare
Database: MapMan bin assignment (PLAZA 5.0)
Identifier: 17.7.2.1.13
Parent bin: Protein biosynthesis > organelle machinery > plastidial ribosome > large ribosomal subunit proteome

Genes assigned to this bin (1):
- Horvu_MOREX_4H01G380600
